Thiamine biosynthesis in Verrucomicrobia bacterium IMCC26134

Genome GCA_000972765.1 (Verrucomicrobiota); 1 of 11 orthologous groups present.

- ThiL, Thiamine monophosphate kinase (COG0611; EC 2.7.4.16): IMCC26134_06085 (AKC82454.1, 313 aa)
Not found in this genome: ThiC (COG0422), ThiD (COG0351), ThiS (COG2104), ThiE (COG0352), ThiI (COG0301), ThiG (COG2022), ThiH (COG1060), ThiM (COG2145), ThiN (COG1564), ThiR (COG1992)
